AGORA2 Paenibacillus graminis RSA19: Tryptophan metabolism
Organism: Paenibacillus graminis RSA19
10 reactions and 12 genes.
Reactions are grouped by the subsystem they have in other AGORA2 strains.

1. Acetyl Coenzyme A C-Acetyltransferase (ACACT1r), EC 2.3.1.9
   2 Acetyl-CoA ⇌ Acetoacetyl-CoA + CoA  (cytoplasm)
   Genes: Paenibacillus_graminis_RSA19.RAST.CDS.4756 or Paenibacillus_graminis_RSA19.RAST.CDS.4756
   Rhea 21039; KEGG R00238; MetaNetX MNXR95194

2. anthranilate synthase (ANS), EC 4.1.3.27
   chorismate + L-glutamine → anthranilate + L-glutamate + H+ + Pyruvate  (cytoplasm)
   Genes: Paenibacillus_graminis_RSA19.RAST.CDS.7297 and Paenibacillus_graminis_RSA19.RAST.CDS.7222
   MetaNetX MNXR32743

3. anthranilate phosphoribosyltransferase (ANPRT), EC 2.4.2.18
   anthranilate + 5-Phospho-alpha-D-ribose 1-diphosphate → Diphosphate + N-(5-Phospho-D-ribosyl)anthranilate  (cytoplasm)
   Genes: Paenibacillus_graminis_RSA19.RAST.CDS.7223 or Paenibacillus_graminis_RSA19.RAST.CDS.704
   MetaNetX MNXR68365

4. phosphoribosylanthranilate isomerase (PRAI), EC 5.3.1.24
   N-(5-Phospho-D-ribosyl)anthranilate ⇌ 1-(2-Carboxyphenylamino)-1-deoxy-D-ribulose 5-phosphate  (cytoplasm)
   Genes: Paenibacillus_graminis_RSA19.RAST.CDS.7225 or Paenibacillus_graminis_RSA19.RAST.CDS.5614
   MetaNetX MNXR4422

5. indole-3-glycerol-phosphate synthase (IGPS), EC 4.1.1.48
   1-(2-Carboxyphenylamino)-1-deoxy-D-ribulose 5-phosphate + H+ → C-(3-Indolyl)-glycerol 3-phosphate + CO2 + H2O  (cytoplasm)
   Genes: Paenibacillus_graminis_RSA19.RAST.CDS.7224
   MetaNetX MNXR3091

6. tryptophan synthase (indoleglycerol phosphate) (TRPS1), EC 4.2.1.20
   C-(3-Indolyl)-glycerol 3-phosphate + L-serine → Glyceraldehyde 3-phosphate + H2O + L-tryptophan  (cytoplasm)
   Genes: Paenibacillus_graminis_RSA19.RAST.CDS.5292 and (Paenibacillus_graminis_RSA19.RAST.CDS.5291 or Paenibacillus_graminis_RSA19.RAST.CDS.5615)
   MetaNetX MNXR7565

7. (1S,2R)-1-C-(indol-3-yl)glycerol 3-phosphate (TRPS3r), EC 4.2.1.20
   C-(3-Indolyl)-glycerol 3-phosphate ⇌ Glyceraldehyde 3-phosphate + Indole  (cytoplasm)
   Genes: Paenibacillus_graminis_RSA19.RAST.CDS.5292 and (Paenibacillus_graminis_RSA19.RAST.CDS.5291 or Paenibacillus_graminis_RSA19.RAST.CDS.5615)
   MetaNetX MNXR9546

8. tryptophan synthase (indole) (TRPS2), EC 4.2.1.122, 4.2.1.20
   Indole + L-serine → H2O + L-tryptophan  (cytoplasm)
   Genes: (Paenibacillus_graminis_RSA19.RAST.CDS.5291 or Paenibacillus_graminis_RSA19.RAST.CDS.5615) and Paenibacillus_graminis_RSA19.RAST.CDS.5292

9. anthranilate synthase 2 (ANS2), EC 4.1.3.27
   chorismate + Ammonium → anthranilate + H2O + H+ + Pyruvate  (cytoplasm)
   Genes: Paenibacillus_graminis_RSA19.RAST.CDS.7297 and Paenibacillus_graminis_RSA19.RAST.CDS.7222
   MetaNetX MNXR81688

10. Kynurenine 3-Monooxygenase (KYN3OX), EC 1.14.13.9
   L-kynurenine + H+ + NADPH + O2 → H2O + 3-hydroxy-L-kynurenine + NADP+  (cytoplasm)
   Genes: Paenibacillus_graminis_RSA19.RAST.CDS.1745
   Rhea 20548; KEGG R01960; MetaNetX MNXR100947

Genes: Paenibacillus_graminis_RSA19.RAST.CDS.4756, Paenibacillus_graminis_RSA19.RAST.CDS.7223, Paenibacillus_graminis_RSA19.RAST.CDS.704, Paenibacillus_graminis_RSA19.RAST.CDS.7297, Paenibacillus_graminis_RSA19.RAST.CDS.7222, Paenibacillus_graminis_RSA19.RAST.CDS.7224, Paenibacillus_graminis_RSA19.RAST.CDS.1745, Paenibacillus_graminis_RSA19.RAST.CDS.7225, Paenibacillus_graminis_RSA19.RAST.CDS.5614, Paenibacillus_graminis_RSA19.RAST.CDS.5292, Paenibacillus_graminis_RSA19.RAST.CDS.5291, Paenibacillus_graminis_RSA19.RAST.CDS.5615